One subsystem of EMBL GEMs Nitrosomonas ureae Nm10, a genome-scale metabolic model of Nitrosomonas ureae Nm10: 25 reactions and 13 genes.
The model file names no subsystems; reactions are grouped by the subsystem or pathway that their identifiers have in BiGG, VMH, KEGG or MetaCyc, so a group may be only a fragment of its pathway.

1. Acetaldehyde reversible transport
   Acetaldehyde [extracellular space] ⇌ Acetaldehyde [cytosol]
   Genes: none (spontaneous)

2. D arabinose reversible transport
   D Arabinose [extracellular space] ⇌ D Arabinose [cytosol]

3. L arganine reversible transport via proton symport
   L-Arginine [extracellular space] + H+ [extracellular space] → L-Arginine [cytosol] + H+ [cytosol]
   Genes: WP_062557802.1

4. ARGtiDF
   L-Arginine [extracellular space] ⇌ L-Arginine [cytosol]
   Genes: WP_062557802.1

5. Benzoate transport (diffusion)
   Benzoate [extracellular space] ⇌ Benzoate [cytosol]
   Genes: none (spontaneous)

6. CO2 transporter via diffusion
   CO2 [extracellular space] ⇌ CO2 [cytosol]
   Genes: none (spontaneous)

7. D lactate transport via proton symport
   H+ [extracellular space] + D-Lactate [extracellular space] ⇌ H+ [cytosol] + D-Lactate [cytosol]
   Genes: WP_062558528.1

8. Ethanolamine transport via diffusion  extracellular
   Ethanolamine [extracellular space] ⇌ Ethanolamine [cytosol]

9. Glycolate transport via proton symport, reversible
   Glycolate [extracellular space] + H+ [extracellular space] ⇌ Glycolate [cytosol] + H+ [cytosol]
   Genes: WP_062558528.1

10. H2O transport via diffusion
   H2O [extracellular space] ⇌ H2O [cytosol]
   Genes: none (spontaneous)

11. H2St
   Hydrogen sulfide [extracellular space] ⇌ Hydrogen sulfide [cytosol]
   Genes: none (spontaneous)

12. Hypoxanthine transport
   Hypoxanthine [extracellular space] ⇌ Hypoxanthine [cytosol]

13. Potassium reversible transport  via proton symport
   H+ [extracellular space] + Potassium [extracellular space] → H+ [cytosol] + Potassium [cytosol]
   Genes: WP_062558720.1 or WP_062559074.1

14. L lactate reversible transport via proton symport
   H+ [extracellular space] + L-Lactate [extracellular space] ⇌ H+ [cytosol] + L-Lactate [cytosol]
   Genes: WP_062558528.1

15. LYStiDF
   L-Lysine [extracellular space] ⇌ L-Lysine [cytosol]
   Genes: WP_062557802.1

16. Sodium proton antiporter  HNA is 11
   Sodium [cytosol] + H+ [extracellular space] → H+ [cytosol] + Sodium [extracellular space]
   Genes: WP_013647728.1 or WP_062559901.1 or WP_062559902.1 or WP_062559903.1 or WP_062559904.1 or WP_074701649.1

17. Nicotinamide acid uptake
   Nicotinamide [extracellular space] → Nicotinamide [cytosol]

18. Ammonia reversible transport
   Ammonium [extracellular space] ⇌ Ammonium [cytosol]
   Genes: none (spontaneous)

19. O2 transport  diffusion
   O2 [extracellular space] ⇌ O2 [cytosol]
   Genes: none (spontaneous)

20. Ornithine transport via diffusion
   Ornithine [extracellular space] ⇌ Ornithine [cytosol]
   Genes: WP_062557802.1

21. Phosphate reversible transport via symport
   H+ [extracellular space] + Phosphate [extracellular space] ⇌ H+ [cytosol] + Phosphate [cytosol]
   Genes: WP_062558073.1

22. Pantothenate sodium symporter
   Sodium [extracellular space] + (R)-Pantothenate [extracellular space] ⇌ Sodium [cytosol] + (R)-Pantothenate [cytosol]

23. SO4t4 2
   2 Sodium [extracellular space] + Sulfate [extracellular space] → 2 Sodium [cytosol] + Sulfate [cytosol]
   Genes: WP_062558988.1

24. Succinate transport via proton symport
   H+ [extracellular space] + Succinate [extracellular space] ⇌ H+ [cytosol] + Succinate [cytosol]
   Genes: WP_062558213.1

25. Xanthosine transport in via proton symport
   H+ [extracellular space] + Xanthosine [extracellular space] ⇌ H+ [cytosol] + Xanthosine [cytosol]

Subsystem: Transport, extracellular